Guanine degradation in Otolemur garnettii

Class: Purine metabolism. Proteins placed by automatic annotation (unreviewed entries).

Sub-pathway: xanthine from guanine
Step 1 of 1: guanine deaminase (EC 3.5.4.3). Genes: ENSOGAG00000011303.2 (H0X4J2)
  guanine + H2O + H(+) = xanthine + NH4(+) [RHEA:14665]
